Pyruvate oxidation in Cellulomonas fimi ATCC 484

Genome GCF_000212695.1 (Actinomycetota); 5 of 10 orthologous groups present.

- AcoB, Pyruvate/2-oxoglutarate/acetoin dehydrogenase complex, dehydrogenase (E1) component, beta subunit (COG0022; EC 1.2.4.1): CELF_RS01255 (WP_013769428.1, 345 aa), CELF_RS12930 (WP_013771713.1, 359 aa)
- AceF, Pyruvate/2-oxoglutarate dehydrogenase complex, dihydrolipoamide acyltransferase (E2) component (COG0508; EC 2.3.1.12): CELF_RS01260 (WP_013769429.1, 535 aa), CELF_RS11165 (WP_013771365.1, 619 aa), CELF_RS12935 (WP_013771714.1, 512 aa), CELF_RS13390 (WP_013771805.1, 1269 aa)
- AcoA, TPP-dependent pyruvate or acetoin dehydrogenase subunit alpha (COG1071; EC 1.2.4.1): CELF_RS01250 (WP_041553681.1, 380 aa), CELF_RS12925 (WP_013771712.1, 392 aa)
- PflD, Pyruvate-formate lyase (COG1882; EC 2.3.1.54): CELF_RS10770 (WP_013771285.1, 757 aa)
- AceE, Pyruvate dehydrogenase complex, dehydrogenase (E1) component (COG2609; EC 1.2.4.1): CELF_RS11430 (WP_013771416.1, 914 aa)
Not found in this genome: PorA (COG0674), PorB (COG1013), PorG (COG1014), PorD (COG1144), PDC1 (COG3961)
